Nicotinate and nicotinamide metabolism - Limnohabitans sp. 63ED37-2
KEGG pathway lih00760
Organism: Limnohabitans sp. 63ED37-2 (Prokaryotes > Bacteria > Betaproteobacteria > Limnohabitans)
Projected from a reference pathway through KEGG orthologs, so not all of it need apply to this organism.
Class: Metabolism > Metabolism of cofactors and vitamins

[Reactions]
2,5-Dihydroxypyridine => N-Formylmaleamic acid. 2,5-Dihydroxypyridine + Oxygen <=> N-Formylmaleamic acid (R09125, EC 1.13.11.9). Catalysed by 2,5-dihydroxypyridine 5,6-dioxygenase: nicX (L63ED372_00060).
Nicotinate D-ribonucleotide <=> Deamino-NAD+. ATP + Nicotinate D-ribonucleotide <=> Diphosphate + Deamino-NAD+ (R03005, EC 2.7.7.18). Catalysed by nicotinate-nucleotide adenylyltransferase: nadD (L63ED372_01495).
Deamino-NAD+ => NAD+. ATP + Deamino-NAD+ + L-Glutamine + H2O <=> AMP + Diphosphate + NAD+ + L-Glutamate (R00257, EC 6.3.5.1). Catalysed by NAD+ synthase (glutamine-hydrolysing): nadE (L63ED372_02012).
Succinate semialdehyde => Succinate. Succinate semialdehyde + NAD+ + H2O <=> Succinate + NADH + H+ (R00713, EC 1.2.1.16). Catalysed by succinate-semialdehyde dehydrogenase / glutarate-semialdehyde dehydrogenase: gabD (L63ED372_01317), araE (L63ED372_02658).
Succinate semialdehyde => Succinate. Succinate semialdehyde + NADP+ + H2O <=> Succinate + NADPH + H+ (R00714, EC 1.2.1.16, 1.2.1.79). Catalysed by succinate-semialdehyde dehydrogenase / glutarate-semialdehyde dehydrogenase: gabD, araE.
(2R,3S)-2,3-Dimethylmalate <=> Propanoate + Pyruvate (R01355, EC 4.1.3.32). Catalysed by 2,3-dimethylmalate lyase: dml_2 (L63ED372_02665).
Nicotinate D-ribonucleotide <=> Nicotinate. Nicotinate D-ribonucleotide + Diphosphate + ADP + Orthophosphate <=> Nicotinate + 5-Phospho-alpha-D-ribose 1-diphosphate + ATP + H2O + H+ (R01724, EC 6.3.4.21). Catalysed by nicotinate phosphoribosyltransferase: pncB2 (L63ED372_01079).
Nicotinate D-ribonucleotide => Nicotinate D-ribonucleoside. Nicotinate D-ribonucleotide + H2O <=> Nicotinate D-ribonucleoside + Orthophosphate (R03346, EC 3.1.3.5). Catalysed by 5'-nucleotidase: L63ED372_00251; 5'/3'-nucleotidase: surE (L63ED372_01628); 5'-nucleotidase / UDP-sugar diphosphatase: yfkN_2 (L63ED372_02105).
Nicotinamide D-ribonucleotide <=> NAD+. ATP + Nicotinamide D-ribonucleotide <=> Diphosphate + NAD+ (R00137, EC 2.7.7.18). Catalysed by nicotinate-nucleotide adenylyltransferase: nadD.
NAD+ => NADP+. ATP + NAD+ <=> ADP + NADP+ (R00104, EC 2.7.1.23). Catalysed by NAD+ kinase: ppnK (L63ED372_00381).
NAD+ <=> NADP+. NADPH + NAD+ + H+ <=> NADP+ + NADH + H+ (R13176, EC 7.1.1.1). Catalysed by proton-translocating NAD(P)+ transhydrogenase subunit alpha: pntA (L63ED372_02283); proton-translocating NAD(P)+ transhydrogenase subunit beta: pntB (L63ED372_02282).
Nicotinamide D-ribonucleotide => Nicotinate D-ribonucleotide. Nicotinamide D-ribonucleotide + H2O <=> Nicotinate D-ribonucleotide + Ammonia (R02322, EC 3.5.1.42). Catalysed by nicotinamide-nucleotide amidase: pncC_2 (L63ED372_03096).
Nicotinamide D-ribonucleotide => Nicotinamide-beta-riboside. Nicotinamide D-ribonucleotide + H2O <=> Nicotinamide-beta-riboside + Orthophosphate (R02323, EC 3.1.3.5). Catalysed by 5'-nucleotidase: L63ED372_00251; 5'/3'-nucleotidase: surE; 5'-nucleotidase / UDP-sugar diphosphatase: yfkN_2.
